LOC103342013 targets
Prunus mume, PlantRegMap

Method: promoter motif matches that lie in conserved elements or pass the FunTFBS conservation filter

Targets with a functional binding site (FunTFBS) (58):
LOC103324364 LOC103342426 LOC103342252 LOC103329011 LOC103333676 LOC103321188 LOC103327558 LOC103337489 LOC103325504 LOC103327410 LOC103323832 LOC103330114 LOC103334420 LOC103324313 LOC103341844 LOC103321322 LOC103318899 LOC103334774 LOC103322366 LOC103338279 LOC103323279 LOC103326294 LOC103323169 LOC103343676 LOC103318699
LOC103341488 LOC103330771 LOC103321231 LOC103329591 LOC103328242 LOC103337272 LOC103323388 LOC103321841 LOC103338498 LOC103334764 LOC103336413 LOC103332780 LOC103338540 LOC103334430 LOC103339253 LOC103341880 LOC103327220 LOC103319494 LOC103328229 LOC103326961 LOC103338868 LOC103338689 LOC103324536 LOC103342943 LOC103323001
LOC103319705 LOC103324363 LOC103323476 LOC103319944 LOC103332521 LOC103321741 LOC103329852 LOC103324315

Targets with a motif in a conserved element (228):
LOC103332908, LOC103330854, LOC103320410, LOC103320374, LOC103339740, LOC103338047, LOC103322065, LOC103328861, LOC103319168, LOC103323987, LOC103339724, LOC107880422, LOC103328426, LOC103340149, LOC103332471, LOC103341942, LOC103330169, LOC103324354, LOC103339438, LOC103343301, LOC103321189, LOC103332051, LOC103328358, LOC103342298, LOC103344527,
LOC103323915, LOC103339759, LOC103332603, LOC103340598, LOC103342365, LOC103322838, LOC103327642, LOC103341788, LOC103324988, LOC103337224, LOC103327955, LOC103341118, LOC103321595, LOC103321958, LOC103321555, LOC103334346, LOC103325439, LOC107881741, LOC103338920, LOC103323142, LOC103335695, LOC103329341, LOC103338388, LOC103334225, LOC103321274,
LOC103341493, LOC103334886, LOC103320184, LOC103334426, LOC103321397, LOC103337685, LOC103327659, LOC103337592, LOC103342783, LOC103331768, LOC103333514, LOC103340963, LOC103341368, LOC103327851, LOC103338773, LOC103333187, LOC103332539, LOC103334761, LOC103338315, LOC103341510, LOC103328750, LOC103327819, LOC103344525, LOC103334307, LOC103328873,
LOC103320837, LOC103336679, LOC103320353, LOC103334617, LOC103343836, LOC103338699, LOC103341316, LOC103342960, LOC103342867, LOC103336720, LOC103319080, LOC103332315, LOC103323624, LOC103325574, LOC103334386, LOC103319711, LOC103342769, LOC103319784, LOC103340875, LOC103320869, LOC103318984, LOC103319576, LOC103320350, LOC103331889, LOC103341570,
LOC103325228, LOC103325873, LOC103331440, LOC103321287, LOC103334210, LOC103336329, LOC103327303, LOC103337613, LOC103329772, LOC103328501, LOC103334797, LOC103333395, LOC103322077, LOC103318671, LOC103334690, LOC103325120, LOC103320485, LOC103341572, LOC103320491, LOC103337282, TRNAM-CAU, LOC103339532, LOC103332472, LOC103319150, LOC103323214,
LOC103335662, LOC103339070, LOC103329266, LOC103334269, LOC103325108, LOC107881263, LOC103325790, LOC103337158, LOC103319805, LOC103338051, LOC103334863, LOC103320262, LOC103333047, LOC103327614, LOC103332046, LOC103323647, LOC103342207, LOC103325937, LOC103342794, LOC103325277, LOC103324643, LOC103321419, LOC103327541, LOC103330293, LOC103333634,
TRNAE-CUC, LOC103338556, LOC103335144, LOC103341520, LOC103321286, LOC103325136, LOC103326056, LOC103341492, LOC103324907, LOC103335311, LOC103335461, LOC103320559, LOC103340949, LOC103339540, LOC103343422, LOC103338131, LOC103332390, LOC103319418, LOC103324314, LOC103322793, LOC103334088, LOC103340163, LOC103340206, LOC103340028, LOC103339007,
LOC103338590, LOC103336934, LOC103327287, LOC103326003, LOC103335685, LOC107880437, LOC103321501, LOC103338314, LOC103336420, LOC103328386, LOC107881250, LOC103330312, LOC103335962, LOC103323270, LOC103320881, LOC103338675, LOC103338877, LOC103338517, LOC103324167, LOC103333513, LOC103341684, LOC103320807, LOC103335489, LOC103328883, LOC103328123,
LOC103326707, LOC103322013, LOC103334745, LOC103326295, LOC103344699, LOC103337987, LOC103338533, LOC103338327, LOC103337550, LOC107881729, LOC103324380, LOC103338029, LOC103339808, LOC103321794, LOC103327916, LOC103338355, TRNAF-GAA, LOC103338792, LOC103334378, LOC103327926, LOC103343270, LOC103332586, LOC103339898, LOC103328798, LOC103342935,
LOC103325555, LOC103322154, LOC103319820
